# Protein homeostasis > ubiquitin-proteasome system > ubiquitin-fold protein conjugation > ubiquitin conjugation (ubiquitylation) > polyubiquitination > ligating E3 protein (RGLG)

Organism: Spirodela polyrhiza
Source: MapMan bin assignment (PLAZA 5.0)

Genes assigned to this bin (4):
- Spipo13G0038100
- Spipo4G0099800
- Spipo4G0040100
- Spipo5G0020600

Identifier: 19.2.2.1.5.2
Parent bin: Protein homeostasis > ubiquitin-proteasome system > ubiquitin-fold protein conjugation > ubiquitin conjugation (ubiquitylation) > polyubiquitination
